Transferases: transferring alkyl or aryl groups, other than methyl groups (EC 2.5) in the metabolic network seed_Seed243274_1 of Thermotoga maritima (strain ATCC 43589 / DSM 3109 / JCM 10099 / NBRC 100826 / MSB8)

- Phosphoenolpyruvate:3-phosphoshikimate 5-O-(1-carboxyvinyl)-transferase (rxn02476): 3-phosphoshikimate + phosphoenolpyruvate <=> 5-O-(1-carboxyvinyl)-3-phosphoshikimate + phosphate [cytoplasm]. Genes: peg.340. EC 2.5.1.19
- O4-succinyl-L-homoserine:hydrogen sulfide S-(3-amino-3-carboxypropyl)transferase (rxn05957): L-homocysteine + succinate <=> hydrogen sulfide + O-succinyl-L-homoserine [cytoplasm]. Genes: peg.874. EC 2.5.1.48
- O-Succinyl-L-homoserine succinate-lyase (deaminating; 2-oxobutanoate-forming) (rxn00740): O-succinyl-L-homoserine + H2O => 2-oxobutanoate + H(+) + succinate + NH4(+) [cytoplasm]. Genes: peg.1259. EC 2.5.1.48
- R05611 (rxn12008): all-trans-heptaprenyl diphosphate + isopentenyl diphosphate => diphosphate + all-trans-octaprenyl diphosphate [cytoplasm]. Genes: peg.1519 or peg.160. EC 2.5.1.-
- R06858 (rxn04673): 1,4-dihydroxy-2-naphthoate + phytyl diphosphate => diphosphate + CO2 + demethylphylloquinone [cytoplasm]. Genes: peg.1512. EC 2.5.1.-
- O-Acetyl-L-homoserine succinate-lyase (adding cysteine) (rxn02302): D-cystathionine + H(+) + acetate <=> O-acetyl-L-homoserine + L-cysteine [cytoplasm]. Genes: peg.1259. EC 2.5.1.48
- 2-amino-4-hydroxy-6-hydroxymethyl-7,8-dihydropteridine:4-aminobenzoate 2-amino-4-hydroxydihydropteridine-6-methenyltransferase (rxn02200): 4-aminobenzoate + 6-hydroxymethyl-7,8-dihydropterin <=> 7,8-dihydropteroate + H2O [cytoplasm]. Genes: peg.40. EC 2.5.1.15
- geranylgeranyl-diphosphate:isopentenyl-diphosphate transtransferase (rxn05287): (2E,6E,10E)-geranylgeranyl diphosphate + isopentenyl diphosphate => diphosphate + (2E,6E,10E,14E)-geranylfarnesyl diphosphate [cytoplasm]. Genes: peg.1519 or peg.1539 or peg.160. EC 2.5.1.81
- R05612 (rxn03891): all-trans-hexaprenyl diphosphate + isopentenyl diphosphate => diphosphate + all-trans-heptaprenyl diphosphate [cytoplasm]. Genes: peg.1519 or peg.1539 or peg.160. EC 2.5.1.30
- R05613 (rxn03892): (2E,6E,10E,14E)-geranylfarnesyl diphosphate + isopentenyl diphosphate => diphosphate + all-trans-hexaprenyl diphosphate [cytoplasm]. Genes: peg.1519 or peg.1539 or peg.160. EC 2.5.1.-, 2.5.1.33
- R02508 (rxn01816): D-cystathionine + H(+) + succinate <=> L-cysteine + O-succinyl-L-homoserine [cytoplasm]. Genes: peg.1259. EC 2.5.1.48
- 2-amino-4-hydroxy-6-hydroxymethyl-7,8-dihydropteridine-diphosphate:4-aminobenzoate 2-amino-4-hydroxydihydropteridine-6-methenyltransferase (rxn02201): 4-aminobenzoate + (7,8-dihydropterin-6-yl)methyl diphosphate => diphosphate + 7,8-dihydropteroate [cytoplasm]. Genes: peg.40. EC 2.5.1.15
- O-acetyl-L-homoserine:hydrogen sulfide S-(3-amino-3-carboxypropyl)transferase (rxn00952): hydrogen sulfide + O-acetyl-L-homoserine => L-homocysteine + acetate [cytoplasm]. Genes: peg.874. EC 2.5.1.49
- O3-acetyl-L-serine:thiosulfate 2-amino-2-carboxyethyltransferase (reducing, L-cysteine-forming) (rxn05733): thiosulfate + O-acetyl-L-serine + Thioredoxin <=> acetate + sulfite + trdox + L-cysteine [cytoplasm]. Genes: peg.658. EC 2.5.1.47, 2.5.1.49
- 2-methyl-4-amino-5-hydroxymethylpyrimidine-diphosphate:4-methyl-5-(2-phosphoethyl)-thiazole 2-methyl-4-aminopyridine-5-methenyltransferase (rxn02305): 4-amino-2-methyl-5-(diphosphooxymethyl)pyrimidine + H(+) + 4-methyl-5-(2-phosphooxyethyl)-thiazole <=> diphosphate + thiamine phosphate [cytoplasm]. Genes: peg.783. EC 2.5.1.3
- S-adenosylmethioninamine:putrescine 3-aminopropyltransferase (rxn01406): S-methyl-5'-thioadenosine + spermidine + H(+) <=> S-adenosyl 3-(methylsulfanyl)propylamine + putrescine [cytoplasm]. Genes: peg.647. EC 2.5.1.16
- (2E,6E)-farnesyl-diphosphate:isopentenyl-diphosphate cistransferase (adding 8 isopentenyl units) (rxn04308): (2Z,6E,10E)-geranylgeranyl diphosphate + 7 isopentenyl diphosphate => 7 diphosphate + di-trans,octa-cis-undecaprenyl diphosphate [cytoplasm]. Genes: peg.1383. EC 2.5.1.31
- glycerone phosphate:iminosuccinate alkyltransferase (cyclizing) (rxn02988): Iminoaspartate + dihydroxyacetone phosphate => H(+) + quinolinate + phosphate + 2 H2O [cytoplasm]. Genes: peg.1628. EC 2.5.1.72
- ATP:cob(I)alamin Co-beta-adenosyltransferase (rxn08194): adenosylcob(III)alamin + triphosphate <=> Cbl + ATP + H(+) [cytoplasm]. Genes: peg.1449. EC 2.5.1.17
- Phosphoenolpyruvate:UDP-N-acetyl-D-glucosamine 1-carboxyvinyl-transferase (rxn00461): UDP-N-acetyl-alpha-D-glucosamine + phosphoenolpyruvate <=> UDP-N-acetyl-3-O-(1-carboxyvinyl)-alpha-D-glucosamine + phosphate [cytoplasm]. Genes: peg.108. EC 2.5.1.7
- ATP:cob(I)yrinic acid-a,c-diamide Cobeta-adenosyltransferase (rxn03535): ATP + Cob(I)yrinate diamide + H(+) <=> adenosylcob(III)yrinate a,c-diamide + triphosphate [cytoplasm]. Genes: peg.1449. EC 2.5.1.17
- phosphoenolpyruvate:D-arabinose-5-phosphate C-(1-carboxyvinyl)transferase (phosphate-hydrolysing, 2-carboxy-2-oxoethyl-forming) (rxn02331): D-arabinose 5-phosphate + phosphoenolpyruvate + H2O => 3-deoxy-alpha-D-manno-2-octulosonate-8-phosphate + phosphate [cytoplasm]. EC 2.5.1.55
- trans,trans-Farnesyl-diphosphate:isopentenyl-diphosphate farnesyltranstransferase (rxn01486): (2E,6E)-farnesyl diphosphate + isopentenyl diphosphate => diphosphate + (2E,6E,10E)-geranylgeranyl diphosphate [cytoplasm]. Genes: peg.1519 or peg.1539 or peg.160. EC 2.5.1.29
- ATP:L-methionine S-adenosyltransferase (rxn00126): ATP + L-methionine + H2O => diphosphate + S-adenosyl-L-methionine + phosphate [cytoplasm]. Genes: peg.1642. EC 2.5.1.6
- ATP:cobinamide Cobeta-adenosyltransferase (rxn05029): adenosylcob(III)inamide + triphosphate <=> ATP + Cobinamide + H(+) [cytoplasm]. Genes: peg.1449. EC 2.5.1.17
- 5-amino-6-(D-ribitylamino)uracil butanedionetransferase (rxn03080): 6,7-dimethyl-8-(1-D-ribityl)lumazine + H(+) + phosphate + 2 H2O <=> 1-deoxy-L-glycero-tetrulose 4-phosphate + 4--1-D-Ribitylamino-5-aminouracil [cytoplasm]. Genes: peg.1806. EC 2.5.1.78
- Geranyl-diphosphate:isopentenyl-diphosphate geranyltrans-transferase (rxn01466): (2E)-geranyl diphosphate + isopentenyl diphosphate => diphosphate + (2E,6E)-farnesyl diphosphate [cytoplasm]. Genes: peg.1519. EC 2.5.1.10
- Farnesyl diphosphate:Isopentenyl diphosphate farnesyl cistransferase (rxn03843): (2E,6E)-farnesyl diphosphate + isopentenyl diphosphate => (2Z,6E,10E)-geranylgeranyl diphosphate + diphosphate [cytoplasm]. Genes: peg.1383. EC 2.5.1, 2.5.1.-
- 6,7-Dimethyl-8-(1-D-ribityl)lumazine:6,7-dimethyl-8-(1-D-ribityl)lumazine 2,3-butanediyltransferase (rxn00048): 2 6,7-dimethyl-8-(1-D-ribityl)lumazine + H(+) => 4--1-D-Ribitylamino-5-aminouracil + riboflavin [cytoplasm]. Genes: peg.1808. EC 2.5.1.9
- 1,4-dihydroxy-2-naphthoate octaprenyltransferase (rxn08333): all-trans-octaprenyl diphosphate + H(+) + 1,4-dihydroxy-2-naphthoate => diphosphate + CO2 + 2-demethylmenaquinol-8 [cytoplasm]. Genes: peg.1512. EC 2.5.1.74
- O3-acetyl-L-serine:hydrogen-sulfide 2-amino-2-carboxyethyltransferase (rxn00649): hydrogen sulfide + O-acetyl-L-serine => acetate + L-cysteine [cytoplasm]. Genes: peg.658. EC 2.5.1.47
- Phosphoenolpyruvate:D-erythrose-4-phosphate C-(1-carboxyvinyl)transferase (phosphate hydrolysing, 2-carboxy-2-oxoethyl-forming) (rxn01332): D-erythrose 4-phosphate + phosphoenolpyruvate + H2O => 7-phospho-2-dehydro-3-deoxy-D-arabino-heptonate + phosphate [cytoplasm]. Genes: peg.1907 and peg.338. EC 2.5.1.54
- GPPSYN-RXN (rxn01213): dimethylallyl diphosphate + isopentenyl diphosphate => (2E)-geranyl diphosphate + diphosphate [cytoplasm]. Genes: peg.1519. EC 2.5.1.10, 2.5.1.1, 2.5.1.29
